Steroid degradation - Cedecea neteri SSMD04
KEGG pathway cnt00984
Organism: Cedecea neteri SSMD04 (Prokaryotes > Bacteria > Enterobacteria > Cedecea)
The steps and any description are KEGG's general ones. This genome's genes are matched to them by orthology.
Class: Metabolism > Xenobiotics biodegradation and metabolism

[Reactions]
  3-[(3aS,4S,5R,7aS)-5-Hydroxy-7a-methyl-1-oxooctahydro-1H-inden-4-yl]-3-oxopropanoyl-CoA => Acetyl-CoA + (3aS,4S,5R,7aS)-5-Hydroxy-7a-methyl-1-oxooctahydro-1H-indene-4-carboxyl-CoA. 3-[(3aS,4S,5R,7aS)-5-Hydroxy-7a-methyl-1-oxooctahydro-1H-inden-4-yl]-3-oxopropanoyl-CoA + CoA <=> (3aS,4S,5R,7aS)-5-Hydroxy-7a-methyl-1-oxooctahydro-1H-indene-4-carboxyl-CoA + Acetyl-CoA (R13479, EC 2.3.1.16). Catalysed by acetyl-CoA acyltransferase: fadA (JT31_11425), fadI (JT31_19195).
  9-Carboxy-6-methyl-3,7-dioxononanoyl-CoA => Acetyl-CoA + 7-Carboxy-4-methyl-5-oxoheptanoyl-CoA. 9-Carboxy-6-methyl-3,7-dioxononanoyl-CoA + CoA <=> 7-Carboxy-4-methyl-5-oxoheptanoyl-CoA + Acetyl-CoA (R13483, EC 2.3.1.16). Catalysed by acetyl-CoA acyltransferase: fadA, fadI.
  3,24-Dioxocholest-4-en-26-oyl-CoA => Propanoyl-CoA + 3-Oxochol-4-en-24-oyl-CoA. 3,24-Dioxocholest-4-en-26-oyl-CoA + CoA <=> 3-Oxochol-4-en-24-oyl-CoA + Propanoyl-CoA (R13467, EC 2.3.1.16). Catalysed by acetyl-CoA acyltransferase: fadA, fadI.
  3,22-Dioxochol-4-en-24-oyl-CoA => Acetyl-CoA + 3-Oxopregnene-20-carboxyl-CoA. 3,22-Dioxochol-4-en-24-oyl-CoA + CoA <=> 3-Oxopregnene-20-carboxyl-CoA + Acetyl-CoA (R13471, EC 2.3.1.16). Catalysed by acetyl-CoA acyltransferase: fadA, fadI.
